Cell cycle organisation > DNA replication > maturation > ribonuclease H2 complex
Vanilla planifolia, MapMan bin assignment (PLAZA 5.0)

Identifier: 13.2.4.1
Parent bin: Cell cycle organisation > DNA replication > maturation
Child terms with annotated genes: Cell cycle organisation > DNA replication > maturation > ribonuclease H2 complex > subunit A (1); Cell cycle organisation > DNA replication > maturation > ribonuclease H2 complex > subunit B (1); Cell cycle organisation > DNA replication > maturation > ribonuclease H2 complex > subunit C (1)

Cell cycle organisation > DNA replication > maturation > ribonuclease H2 complex > subunit A (1):
HPP92_000055

Cell cycle organisation > DNA replication > maturation > ribonuclease H2 complex > subunit B (1):
- HPP92_024271

Cell cycle organisation > DNA replication > maturation > ribonuclease H2 complex > subunit C (1):
HPP92_004186
